One subsystem of 2016505.3 (emmamglass/ProbioticsAndWomensHealth), a genome-scale metabolic model of Parenemella sanctibonifatiensis: 3 reactions and 1 gene.
The model file names no subsystems; reactions are grouped by the subsystem or pathway that their identifiers have in BiGG, VMH, KEGG or MetaCyc, so a group may be only a fragment of its pathway.
The model names genes by KEGG entries, such as pcay:FRD00_09620. These are probably homologs, not this organism's own genes.

- 3alpha,7alpha-Dihydroxy-5beta-cholest-24-enoyl-CoA + H2O <-> 3alpha,7alpha,24-Trihydroxy-5beta-cholestanoyl-CoA in the cytosol. 3Alpha,7Alpha,24-Trihydroxy-5Beta-Cholestanoyl-Coa Hydro-Lyase [3Alpha,7Alpha-Dihydroxy-5Beta-Cholest-24-Enoyl-Coa-Forming] (EC 4.2.1.107), encoded by pcay:FRD00_09620.
- (24R,25R)-3alpha,7alpha,12alpha,24-Tetrahydroxy-5beta-cholestan-26- oyl-CoA <-> 3alpha,7alpha,12alpha-Trihydroxy-5beta-cholest-24-enoyl-CoA + H2O in the cytosol. (24R,25R)-3alpha,7alpha,12alpha,24-tetrahydroxy-5beta-cholestanoyl-CoA hydro-lyase (EC 4.2.1.107), encoded by pcay:FRD00_09620.
- NAD + (24R,25R)-3alpha,7alpha,12alpha,24-Tetrahydroxy-5beta-cholestan-26- oyl-CoA <-> 3alpha,7alpha,12alpha-Trihydroxy-5beta-24-oxocholestanoyl-CoA + NADH + H+ in the cytosol. 3alpha,7alpha,12alpha,24-tetrahydroxy-5beta-cholestanoyl-CoA:NAD+ oxidoreductase (EC 1.1.1.35), encoded by pcay:FRD00_09620.

Subsystem: Primary bile acid biosynthesis